A KEGG organism pathway
Organism: Myotis yumanensis (Yuma myotis) (Eukaryotes > Animals > Mammals > Chiroptera)
The steps and any description are KEGG's general ones. This genome's genes are matched to them by orthology.

[Reaction sequence 1]
1) (6Z,9Z,12Z,15Z,18Z,21Z)-Tetracosahexaenoyl-CoA => (2E,6Z,9Z,12Z,15Z,18Z,21Z)-Tetracosaheptaenoyl-CoA. (6Z,9Z,12Z,15Z,18Z,21Z)-Tetracosahexaenoyl-CoA + Oxygen <=> (2E,6Z,9Z,12Z,15Z,18Z,21Z)-Tetracosaheptaenoyl-CoA + Hydrogen peroxide (R07934, EC 1.3.3.6). Catalysed by acyl-CoA oxidase: ACOX1 (138994635), ACOX3 (138998018).
2) (2E,6Z,9Z,12Z,15Z,18Z,21Z)-Tetracosaheptaenoyl-CoA => (3R,6Z,9Z,12Z,15Z,18Z,21Z)-3-Hydroxytetracosahexaenoyl-CoA. (3R,6Z,9Z,12Z,15Z,18Z,21Z)-3-Hydroxytetracosahexaenoyl-CoA <=> (2E,6Z,9Z,12Z,15Z,18Z,21Z)-Tetracosaheptaenoyl-CoA + H2O (R07935, EC 4.2.1.119). Catalysed by (3R)-3-hydroxyacyl-CoA dehydrogenase / 3a,7a,12a-trihydroxy-5b-cholest-24-enoyl-CoA hydratase / enoyl-CoA hydratase 2: HSD17B4 (139008835).
3) (3R,6Z,9Z,12Z,15Z,18Z,21Z)-3-Hydroxytetracosahexaenoyl-CoA => (6Z,9Z,12Z,15Z,18Z,21Z)-3-Oxotetracosahexaenoyl-CoA. (3R,6Z,9Z,12Z,15Z,18Z,21Z)-3-Hydroxytetracosahexaenoyl-CoA + NAD+ <=> (6Z,9Z,12Z,15Z,18Z,21Z)-3-Oxotetracosahexaenoyl-CoA + NADH + H+ (R07936, EC 1.1.1.-). Catalysed by (3R)-3-hydroxyacyl-CoA dehydrogenase / 3a,7a,12a-trihydroxy-5b-cholest-24-enoyl-CoA hydratase / enoyl-CoA hydratase 2: HSD17B4.
4) (6Z,9Z,12Z,15Z,18Z,21Z)-3-Oxotetracosahexaenoyl-CoA => (4Z,7Z,10Z,13Z,16Z,19Z)-Docosahexaenoyl-CoA. (4Z,7Z,10Z,13Z,16Z,19Z)-Docosahexaenoyl-CoA + Acetyl-CoA <=> CoA + (6Z,9Z,12Z,15Z,18Z,21Z)-3-Oxotetracosahexaenoyl-CoA (R07937, EC 2.3.1.16, 2.3.1.176). Catalysed by acetyl-CoA acyltransferase 1: ACAA1 (138992713); sterol carrier protein 2: SCP2 (139003378).
5) New starting compound: (6Z,9Z,12Z,15Z,18Z)-Tetracosapentaenoyl-CoA => (2E,6Z,9Z,12Z,15Z,18Z)-Tetracosahexaenoyl-CoA. (6Z,9Z,12Z,15Z,18Z)-Tetracosapentaenoyl-CoA + Oxygen <=> (2E,6Z,9Z,12Z,15Z,18Z)-Tetracosahexaenoyl-CoA + Hydrogen peroxide (R07950, EC 1.3.3.6). Catalysed by acyl-CoA oxidase: ACOX1, ACOX3.
6) (2E,6Z,9Z,12Z,15Z,18Z)-Tetracosahexaenoyl-CoA => (3R,6Z,9Z,12Z,15Z,18Z)-3-Hydroxytetracosapentaenoyl-CoA. (3R,6Z,9Z,12Z,15Z,18Z)-3-Hydroxytetracosapentaenoyl-CoA <=> (2E,6Z,9Z,12Z,15Z,18Z)-Tetracosahexaenoyl-CoA + H2O (R07951, EC 4.2.1.119). Catalysed by (3R)-3-hydroxyacyl-CoA dehydrogenase / 3a,7a,12a-trihydroxy-5b-cholest-24-enoyl-CoA hydratase / enoyl-CoA hydratase 2: HSD17B4.
7) (3R,6Z,9Z,12Z,15Z,18Z)-3-Hydroxytetracosapentaenoyl-CoA => (6Z,9Z,12Z,15Z,18Z)-3-Oxotetracosapentaenoyl-CoA. (3R,6Z,9Z,12Z,15Z,18Z)-3-Hydroxytetracosapentaenoyl-CoA + NAD+ <=> (6Z,9Z,12Z,15Z,18Z)-3-Oxotetracosapentaenoyl-CoA + NADH + H+ (R07952, EC 1.1.1.-). Catalysed by (3R)-3-hydroxyacyl-CoA dehydrogenase / 3a,7a,12a-trihydroxy-5b-cholest-24-enoyl-CoA hydratase / enoyl-CoA hydratase 2: HSD17B4.
8) (6Z,9Z,12Z,15Z,18Z)-3-Oxotetracosapentaenoyl-CoA => (4Z,7Z,10Z,13Z,16Z)-Docosapentaenoyl-CoA. (4Z,7Z,10Z,13Z,16Z)-Docosapentaenoyl-CoA + Acetyl-CoA <=> CoA + (6Z,9Z,12Z,15Z,18Z)-3-Oxotetracosapentaenoyl-CoA (R07953, EC 2.3.1.16, 2.3.1.176). Catalysed by acetyl-CoA acyltransferase 1: ACAA1; sterol carrier protein 2: SCP2.

[Further reactions]
* (4Z,7Z,10Z,13Z,16Z,19Z)-Docosahexaenoyl-CoA => (4Z,7Z,10Z,13Z,16Z,19Z)-Docosahexaenoic acid. (4Z,7Z,10Z,13Z,16Z,19Z)-Docosahexaenoyl-CoA + H2O <=> CoA + (4Z,7Z,10Z,13Z,16Z,19Z)-Docosahexaenoic acid (R08180, EC 3.1.2.2). Catalysed by acyl-coenzyme A thioesterase 1/2/4: 139002249, 139011509, 139011520.
* Palmitoyl-CoA => Hexadecanoic acid. Palmitoyl-CoA + H2O <=> CoA + Hexadecanoic acid (R01274, EC 3.1.2.2). Catalysed by acyl-coenzyme A thioesterase 1/2/4: 139002249, 139011509, 139011520; acyl-coenzyme A thioesterase 7: ACOT7 (139001603).
* Palmitoyl-CoA => 3-Oxostearoyl-CoA + CO2 + CoA. Malonyl-CoA + Palmitoyl-CoA <=> 3-Oxostearoyl-CoA + CoA + CO2 (R07758, EC 2.3.1.199). Catalysed by elongation of very long chain fatty acids protein 6: ELOVL6 (138992200).
* 3-Oxostearoyl-CoA + NADPH + H+ => NADP+ + 3-Hydroxyoctadecanoyl-CoA. 3-Oxostearoyl-CoA + NADPH + H+ <=> 3-Hydroxyoctadecanoyl-CoA + NADP+ (R07759, EC 1.1.1.330). Catalysed by 17beta-estradiol 17-dehydrogenase / very-long-chain 3-oxoacyl-CoA reductase: 138999925, HSD17B12 (139018882).
* 3-Hydroxyoctadecanoyl-CoA => (2E)-Octadecenoyl-CoA. 3-Hydroxyoctadecanoyl-CoA <=> (2E)-Octadecenoyl-CoA + H2O (R07760, EC 4.2.1.134). Catalysed by very-long-chain (3R)-3-hydroxyacyl-CoA dehydratase: HACD2 (139003914), HACD1 (139005851), HACD3 (139014033), HACD4 (139021282).
* NADPH + H+ + (2E)-Octadecenoyl-CoA => Stearoyl-CoA. (2E)-Octadecenoyl-CoA + NADPH + H+ <=> Stearoyl-CoA + NADP+ (R07761, EC 1.3.1.93). Catalysed by very-long-chain enoyl-CoA reductase: TECR (139011006).
* Stearoyl-CoA => Oleoyl-CoA. Stearoyl-CoA + 2 Ferrocytochrome b5 + Oxygen + 2 H+ <=> Oleoyl-CoA + 2 Ferricytochrome b5 + 2 H2O (R02222, EC 1.14.19.1). Catalysed by stearoyl-CoA desaturase (Delta-9 desaturase): SCD5 (138994225), SCD (139021813).
* Oleoyl-CoA => (9Z)-Octadecenoic acid. Oleoyl-CoA + H2O <=> CoA + (9Z)-Octadecenoic acid (R08176, EC 3.1.2.2). Catalysed by acyl-coenzyme A thioesterase 1/2/4: 139002249, 139011509, 139011520; acyl-coenzyme A thioesterase 7: ACOT7.
* Linoleoyl-CoA => gamma-Linolenoyl-CoA. Linoleoyl-CoA + 2 Ferrocytochrome b5 + Oxygen + 2 H+ <=> gamma-Linolenoyl-CoA + 2 Ferricytochrome b5 + 2 H2O (R03814, EC 1.14.19.3). Catalysed by acyl-CoA 6-desaturase (Delta-6 desaturase): FADS2 (139018609).
* gamma-Linolenoyl-CoA => (6Z,9Z,12Z)-Octadecatrienoic acid. gamma-Linolenoyl-CoA + H2O <=> CoA + (6Z,9Z,12Z)-Octadecatrienoic acid (R08181, EC 3.1.2.2). Catalysed by acyl-coenzyme A thioesterase 1/2/4: 139002249, 139011509, 139011520; acyl-coenzyme A thioesterase 7: ACOT7.
* Linoleoyl-CoA => Linoleate. Linoleoyl-CoA + H2O <=> CoA + Linoleate (R08177, EC 3.1.2.2). Catalysed by acyl-coenzyme A thioesterase 1/2/4: 139002249, 139011509, 139011520; acyl-coenzyme A thioesterase 7: ACOT7.
* (9Z,12Z,15Z)-Octadecatrienoyl-CoA => (6Z,9Z,12Z,15Z)-Octadecatetraenoyl-CoA. (9Z,12Z,15Z)-Octadecatrienoyl-CoA + 2 Ferrocytochrome b5 + Oxygen + 2 H+ <=> (6Z,9Z,12Z,15Z)-Octadecatetraenoyl-CoA + 2 Ferricytochrome b5 + 2 H2O (R07933, EC 1.14.19.3). Catalysed by acyl-CoA 6-desaturase (Delta-6 desaturase): FADS2.
* (9Z,12Z,15Z)-Octadecatrienoyl-CoA => (9Z,12Z,15Z)-Octadecatrienoic acid. (9Z,12Z,15Z)-Octadecatrienoyl-CoA + H2O <=> CoA + (9Z,12Z,15Z)-Octadecatrienoic acid (R08178, EC 3.1.2.2). Catalysed by acyl-coenzyme A thioesterase 1/2/4: 139002249, 139011509, 139011520; acyl-coenzyme A thioesterase 7: ACOT7.
* Oleoyl-CoA => (6Z,9Z)-Octadecadienoyl-CoA. Oleoyl-CoA + 2 Ferrocytochrome b5 + Oxygen + 2 H+ <=> (6Z,9Z)-Octadecadienoyl-CoA + 2 Ferricytochrome b5 + 2 H2O (R12167, EC 1.14.19.3). Catalysed by acyl-CoA 6-desaturase (Delta-6 desaturase): FADS2.
* Stearoyl-CoA => Octadecanoic acid. Stearoyl-CoA + H2O <=> CoA + Octadecanoic acid (R08174, EC 3.1.2.2). Catalysed by acyl-coenzyme A thioesterase 1/2/4: 139002249, 139011509, 139011520; acyl-coenzyme A thioesterase 7: ACOT7.
* Eicosanoyl-CoA => Icosanoic acid. Eicosanoyl-CoA + H2O <=> CoA + Icosanoic acid (R08175, EC 3.1.2.2). Catalysed by acyl-coenzyme A thioesterase 1/2/4: 139002249, 139011509, 139011520.
* (9Z,12Z,15Z,18Z,21Z)-Tetracosapentaenoyl-CoA => (6Z,9Z,12Z,15Z,18Z,21Z)-Tetracosahexaenoyl-CoA. (9Z,12Z,15Z,18Z,21Z)-Tetracosapentaenoyl-CoA + 2 Ferrocytochrome b5 + Oxygen + 2 H+ <=> (6Z,9Z,12Z,15Z,18Z,21Z)-Tetracosahexaenoyl-CoA + 2 Ferricytochrome b5 + 2 H2O (R11110, EC 1.14.19.3). Catalysed by acyl-CoA 6-desaturase (Delta-6 desaturase): FADS2.
* (9Z,12Z,15Z,18Z)-Tetracosatetraenoyl-CoA => (6Z,9Z,12Z,15Z,18Z)-Tetracosapentaenoyl-CoA. (9Z,12Z,15Z,18Z)-Tetracosatetraenoyl-CoA + 2 Ferrocytochrome b5 + Oxygen + 2 H+ <=> (6Z,9Z,12Z,15Z,18Z)-Tetracosapentaenoyl-CoA + 2 Ferricytochrome b5 + 2 H2O (R11111, EC 1.14.19.3). Catalysed by acyl-CoA 6-desaturase (Delta-6 desaturase): FADS2.
* Icosenoyl-CoA => (8Z,11Z)-Icosadienoyl-CoA. Icosenoyl-CoA + 2 Ferrocytochrome b5 + Oxygen + 2 H+ <=> (8Z,11Z)-Icosadienoyl-CoA + 2 Ferricytochrome b5 + 2 H2O (R12168, EC 1.14.19.3). Catalysed by acyl-CoA 6-desaturase (Delta-6 desaturase): FADS2.
* (8Z,11Z)-Icosadienoyl-CoA => (5Z,8Z,11Z)-Icosatrienoyl-CoA. (8Z,11Z)-Icosadienoyl-CoA + 2 Ferrocytochrome b5 + Oxygen + 2 H+ <=> (5Z,8Z,11Z)-Icosatrienoyl-CoA + 2 Ferricytochrome b5 + 2 H2O (R12169, EC 1.14.19.44). Catalysed by acyl-CoA (8-3)-desaturase (Delta-5 desaturase): FADS1 (139018610).
* (11Z,14Z,17Z)-Icosatrienoyl-CoA => (8Z,11Z,14Z,17Z)-Icosatetraenoyl-CoA. (11Z,14Z,17Z)-Icosatrienoyl-CoA + 2 Ferrocytochrome b5 + Oxygen + 2 H+ <=> (8Z,11Z,14Z,17Z)-Icosatetraenoyl-CoA + 2 Ferricytochrome b5 + 2 H2O (R12170, EC 1.14.19.3). Catalysed by acyl-CoA 6-desaturase (Delta-6 desaturase): FADS2.
* (8Z,11Z,14Z,17Z)-Icosatetraenoyl-CoA => (5Z,8Z,11Z,14Z,17Z)-Icosapentaenoyl-CoA. (8Z,11Z,14Z,17Z)-Icosatetraenoyl-CoA + 2 Ferrocytochrome b5 + Oxygen + 2 H+ <=> (5Z,8Z,11Z,14Z,17Z)-Icosapentaenoyl-CoA + 2 Ferricytochrome b5 + 2 H2O (R11060, EC 1.14.19.44). Catalysed by acyl-CoA (8-3)-desaturase (Delta-5 desaturase): FADS1.
* (5Z,8Z,11Z,14Z,17Z)-Icosapentaenoyl-CoA => (5Z,8Z,11Z,14Z,17Z)-Icosapentaenoic acid. (5Z,8Z,11Z,14Z,17Z)-Icosapentaenoyl-CoA + H2O <=> CoA + (5Z,8Z,11Z,14Z,17Z)-Icosapentaenoic acid (R08179, EC 3.1.2.2). Catalysed by acyl-coenzyme A thioesterase 1/2/4: 139002249, 139011509, 139011520.
* (11Z,14Z)-Icosadienoyl-CoA => 8,11,14-Eicosatrienoyl-CoA. (11Z,14Z)-Icosadienoyl-CoA + 2 Ferrocytochrome b5 + Oxygen + 2 H+ <=> 8,11,14-Eicosatrienoyl-CoA + 2 Ferricytochrome b5 + 2 H2O (R12171, EC 1.14.19.3). Catalysed by acyl-CoA 6-desaturase (Delta-6 desaturase): FADS2.
* 8,11,14-Eicosatrienoyl-CoA => Dihomo-gamma-linolenate. 8,11,14-Eicosatrienoyl-CoA + H2O <=> CoA + Dihomo-gamma-linolenate (R08182, EC 3.1.2.2). Catalysed by acyl-coenzyme A thioesterase 1/2/4: 139002249, 139011509, 139011520.
* 8,11,14-Eicosatrienoyl-CoA => Arachidonyl-CoA. 8,11,14-Eicosatrienoyl-CoA + 2 Ferrocytochrome b5 + Oxygen + 2 H+ <=> Arachidonyl-CoA + 2 Ferricytochrome b5 + 2 H2O (R11059, EC 1.14.19.44). Catalysed by acyl-CoA (8-3)-desaturase (Delta-5 desaturase): FADS1.
* Arachidonyl-CoA => Arachidonate. Arachidonyl-CoA + H2O <=> CoA + Arachidonate (R08183, EC 3.1.2.2). Catalysed by acyl-coenzyme A thioesterase 1/2/4: 139002249, 139011509, 139011520.
* Palmitoyl-CoA => Sapienoyl-CoA. Palmitoyl-CoA + 2 Ferrocytochrome b5 + Oxygen + 2 H+ <=> Sapienoyl-CoA + 2 Ferricytochrome b5 + 2 H2O (R12172, EC 1.14.19.3). Catalysed by acyl-CoA 6-desaturase (Delta-6 desaturase): FADS2.
* Palmitoyl-CoA => Palmitoleoyl-CoA. Palmitoyl-CoA + 2 Ferrocytochrome b5 + Oxygen + 2 H+ <=> Palmitoleoyl-CoA + 2 Ferricytochrome b5 + 2 H2O (R12173, EC 1.14.19.1). Catalysed by stearoyl-CoA desaturase (Delta-9 desaturase): SCD5, SCD.

[Other genes on the map]
* 139020954: acyl-coenzyme A amino acid N-acyltransferase 2-like [K00659; EC 2.3.1.65, 3.1.2.27, 3.1.2.2]
* ELOVL2 (139003629): elongation of very long chain fatty acids protein 2 [K10205; EC 2.3.1.199]
* 139001682: elongation of very long chain fatty acids protein 5 [K10244; EC 2.3.1.199]
* ELOVL5 (139012431): elongation of very long chain fatty acids protein 5 [K10244; EC 2.3.1.199]
* ELOVL1 (139003291): elongation of very long chain fatty acids protein 1 [K10247; EC 2.3.1.199]
* ELOVL3 (139021453): elongation of very long chain fatty acids protein 3 [K10248; EC 2.3.1.199]
* ELOVL4 (139012368): elongation of very long chain fatty acids protein 4 [K10249; EC 2.3.1.199]

The pathway described above: Biosynthesis of unsaturated fatty acids - Myotis yumanensis (Yuma myotis)
KEGG pathway myum01040
Class: Metabolism > Lipid metabolism

[Modules complete in this genome]
* Fatty acid elongation in endoplasmic reticulum (M00415)
* beta-Oxidation, peroxisome, VLCFA (M00861)
